L-leucine biosynthesis in Breoghania corrubedonensis

Class: Amino-acid biosynthesis. Proteins placed by automatic annotation (unreviewed entries).

Sub-pathway: L-leucine from 3-methyl-2-oxobutanoate
Step 1 of 4: 2-isopropylmalate synthase (EC 2.3.3.13). Genes: leuA (C8N35_10960, A0A2T5V4R3)
  3-methyl-2-oxobutanoate + acetyl-CoA + H2O = (2S)-2-isopropylmalate + CoA + H(+) [RHEA:21524]
Step 2 of 4: 3-isopropylmalate dehydratase (EC 4.2.1.33). Genes: leuD (C8N35_10769, A0A2T5V6J9), leuD (C8N35_10379, A0A2T5VAX2), leuC (C8N35_1011587, A0A2T5VIG2)
  (2R,3S)-3-isopropylmalate = (2S)-2-isopropylmalate [RHEA:32287]
Step 3 of 4: 3-isopropylmalate dehydrogenase (EC 1.1.1.85). Genes: leuB (C8N35_1011413, A0A2T5VHX8)
  (2R,3S)-3-isopropylmalate + NAD(+) = 4-methyl-2-oxopentanoate + CO2 + NADH [RHEA:32271]
Step 4 of 4: branched-chain-amino-acid transaminase (EC 2.6.1.42). Genes: ilvE (C8N35_104259, A0A2T5VA51)
  L-leucine + 2-oxoglutarate = 4-methyl-2-oxopentanoate + L-glutamate [RHEA:18321]
  L-valine + 2-oxoglutarate = 3-methyl-2-oxobutanoate + L-glutamate [RHEA:24813]
  L-isoleucine + 2-oxoglutarate = (S)-3-methyl-2-oxopentanoate + L-glutamate [RHEA:24801]
Step 4 of 4: branched-chain-amino-acid transaminase (EC 2.6.1.42). Genes: ilvE (C8N35_11718, A0A2T5UNW6)
  L-valine + 2-oxoglutarate = 3-methyl-2-oxobutanoate + L-glutamate [RHEA:24813]
  L-leucine + 2-oxoglutarate = 4-methyl-2-oxopentanoate + L-glutamate [RHEA:18321]
  L-isoleucine + 2-oxoglutarate = (S)-3-methyl-2-oxopentanoate + L-glutamate [RHEA:24801]
